L-glutamate biosynthesis via GLT pathway in Exophiala aquamarina CBS 119918

Class: Amino-acid biosynthesis. Proteins placed by automatic annotation (unreviewed entries).

Sub-pathway: L-glutamate from 2-oxoglutarate and L-glutamine (NAD(+) route)
Step 1 of 1: glutamate synthase (NADH) (EC 1.4.1.14). Genes: A1O9_01665 (A0A072PVB0)
  2 L-glutamate + NAD(+) = L-glutamine + 2-oxoglutarate + NADH + H(+) [RHEA:13753]
